L-threonine biosynthesis in Candidatus Magnetobacterium bavaricum

Class: Amino-acid biosynthesis. Proteins placed by automatic annotation (unreviewed entries).

Sub-pathway: L-threonine from L-aspartate
Step 1 of 5: aspartate kinase (EC 2.7.2.4). Genes: MBAV_002088 (A0A0F3GV13)
  L-aspartate + ATP = 4-phospho-L-aspartate + ADP [RHEA:23776]
Step 2 of 5: aspartate-semialdehyde dehydrogenase (EC 1.2.1.11). Genes: asd (MBAV_003071, A0A0F3GS51)
  L-aspartate 4-semialdehyde + phosphate + NADP(+) = 4-phospho-L-aspartate + NADPH + H(+) [RHEA:24284]
Step 3 of 5: homoserine dehydrogenase (EC 1.1.1.3). Genes: MBAV_002666 (A0A0F3GTF4)
  L-homoserine + NADP(+) = L-aspartate 4-semialdehyde + NADPH + H(+) [RHEA:15761]
Step 5 of 5: threonine synthase (EC 4.2.3.1). Genes: MBAV_004352 (A0A0F3GNR6)
  O-phospho-L-homoserine + H2O = L-threonine + phosphate [RHEA:10840]
